Organism: Capsicum annuum
Source: MapMan bin assignment (PLAZA 5.0)

Genes assigned to this bin (7):
CAN.G1187.3, CAN.G1519.1, CAN.G1561.6, CAN.G28.12, CAN.G681.60, CAN.G681.62, CAN.G710.22

MapMan bin: Phytohormone action > gibberellin > biosynthesis > gibberellin 20-oxidase
Identifier: 11.6.1.5
Parent bin: Phytohormone action > gibberellin > biosynthesis
